Organism: Mus musculus (translated from human by orthology)
Evidence: text mining, prediction, high-throughput screens or automatic expansion of pathway diagrams; not curated as such by hand

Text-mined or predicted regulation:
Transcription factors without a cited paper, each regulates transcription of [this gene product]: Adnp, Brf2, Mybl2, Tbp [ReMap, DoRothEA confidence D]; Ctcf, Esr1, Ets1, Fos, Foxa1, Hnf4a, Mitf, Stat1, Znf263 [PAZAR, DoRothEA confidence D]

Target: Pom121l2
Identifier: Q5SW25
Protein name: POM121-like protein 2